Gut microbiome atlas model msp_0780: Pyruvate metabolism
Organism: unclassified Lachnoclostridium (metagenomic species pangenome msp_0780)
8 reactions.
The model file names no subsystems; reactions are grouped by the subsystem or pathway that their identifiers have in BiGG, VMH, KEGG or MetaCyc, so a group may be only a fragment of its pathway.

- PPi + AMP + Phosphoenolpyruvate → ATP + Phosphate + Pyruvate + H+ in the cytosol. ATP:pyruvate,orthophosphate phosphotransferase (EC 2.7.9.1), no gene assigned.
- CoA + Pyruvate → Acetyl-CoA + Formate in the cytosol. Acetyl-CoA:formate C-acetyltransferase (EC 2.3.1.54), no gene assigned.
- NAD + L-Malate ⇌ NADH + CO2 + Pyruvate in the cytosol. (S)-Malate:NADP+ oxidoreductase(oxaloacetate-decarboxylating) (EC 1.1.1.38, 1.1.1.39, 1.1.1.40, 4.1.1.3), no gene assigned.
- NADP + L-Malate ⇌ NADPH + CO2 + Pyruvate in the cytosol. (S)-Malate:NADP+ oxidoreductase(oxaloacetate-decarboxylating) (EC 1.1.1.38, 1.1.1.39, 1.1.1.40, 4.1.1.3), no gene assigned.
- NADH + Pyruvate + H+ → NAD + D-Lactate in the cytosol. (R)-Lactate:NAD+ oxidoreductase (EC 1.1.1.28), no gene assigned.
- H2O + (R)-S-Lactoylglutathione → GSH + H+ + D-Lactate in the cytosol. S-(2-Hydroxyacyl)glutathione hydrolase (EC 3.1.2.6), no gene assigned.
- (R)-S-Lactoylglutathione → GSH + 2-Oxopropanal in the cytosol. (R)-S-Lactoylglutathione methylglyoxal-lyase (isomerizing) (EC 4.4.1.5), no gene assigned.
- NADH + H+ + 2-Oxopropanal → NAD + D-Lactaldehyde in the cytosol. (R)-Lactaldehyde:NAD+ oxidoreductase (EC 1.1.1.78, 1.1.1.79, 1.1.1.21), no gene assigned.